Pathway: Bacterial secretion system - Allobrachymonas wangyanguii
KEGG pathway bwn03070
Organism: Allobrachymonas wangyanguii (Prokaryotes > Bacteria > Betaproteobacteria > Allobrachymonas)
Derived from the reference map by orthology, which does not show that the pathway is active here.
Only part of this genome's gene assignments is listed here.
Class: Environmental Information Processing > Membrane transport

Genes
- gspD (ACI3EV_07970): general secretion pathway protein D [K02453]
- gspF (ACI3EV_07980): general secretion pathway protein F [K02455]
- gspG (ACI3EV_07930): general secretion pathway protein G [K02456]
- gspI (ACI3EV_07940): general secretion pathway protein I [K02458]
- gspK (ACI3EV_07950): general secretion pathway protein K [K02460]
- gspL (ACI3EV_07955): general secretion pathway protein L [K02461]
- gspM (ACI3EV_07960): general secretion pathway protein M [K02462]
- secA (ACI3EV_08105): preprotein translocase subunit SecA [K03070; EC 7.4.2.8]
- secB (ACI3EV_05705): preprotein translocase subunit SecB [K03071]
- secE (ACI3EV_02010): preprotein translocase subunit SecE [K03073]
- secF (ACI3EV_10755): preprotein translocase subunit SecF [K03074]
- secG (ACI3EV_09045): preprotein translocase subunit SecG [K03075]
- secY (ACI3EV_10590): preprotein translocase subunit SecY [K03076]
- ffh (ACI3EV_10265): signal recognition particle subunit SRP54 [K03106; EC 3.6.5.4]
- ftsY (ACI3EV_02815): fused signal recognition particle receptor [K03110]
- tatA (ACI3EV_04760): sec-independent protein translocase protein TatA [K03116]
- tatB (ACI3EV_04765): sec-independent protein translocase protein TatB [K03117]
- tatC (ACI3EV_04770): sec-independent protein translocase protein TatC [K03118]
- virB11 (ACI3EV_01760): type IV secretion system protein VirB11 [K03196; EC 7.4.2.8]
- yajC (ACI3EV_10765): preprotein translocase subunit YajC [K03210]
- yidC (ACI3EV_11565): YidC/Oxa1 family membrane protein insertase [K03217]
